NAD phosphorylation and dephosphorylation in Cladosiphon okamuranus
Subsystem of cokagem C.okamuranus carotenoid curated, a genome-scale metabolic model of Cladosiphon okamuranus. It holds 3 reactions and 37 genes.

reaction | equation | compartment | EC | gene rule | PMID
NAD kinase | ATP + NAD+ → ADP + H+ + NADP+ | cytosol | - | (g9123.t1) or (g17491.t1) or (g16094.t1) or (g15759.t1) or (g10915.t1) or (g15760.t1) or (g13748.t1) or (g13748.t2) or (g6064.t1) or (g9122.t1) or (g6673.t1) | -
acid phosphatase | NADP+ + H2O → NAD+ + phosphate | cytosol | - | (g13187.t1) or (g3910.t1) or (g10413.t3) or (g10413.t2) or (g10413.t1) or (g14396.t1) or (g18938.t1) or (g6094.t1) or (g7137.t1) or (g9746.t1) or (g12367.t1) or (g6029.t1) or (g6909.t1) or (g6909.t2) or (g9902.t2) or (g9902.t1) or (g4117.t1) or (g4117.t2) or (g16076.t1) or (g6452.t1) or (g10196.t1) or (g8359.t1) or (g8357.t1) or (g12564.t1) | -
TRANS-RXN0-277.cp | NADP+ [cytosol] + NADH [cytosol] + H+ [extracellular] → NADPH [cytosol] + NAD+ [cytosol] + H+ [cytosol] | several | - | (g3934.t1) or (g6461.t1) | -